One subsystem of Gut microbiome atlas model msp_0885, a genome-scale metabolic model of unclassified Roseburia (metagenomic species pangenome msp_0885): 18 reactions.
The model file names no subsystems; reactions are grouped by the subsystem or pathway that their identifiers have in BiGG, VMH, KEGG or MetaCyc, so a group may be only a fragment of its pathway.

- H2O + Chitobiose => 2 N-Acetyl-D-glucosamine in the cytosol. Hexosaminidase (EC 3.2.1.52), no gene assigned.
- H2O + N-Acetyl-D-glucosamine 6-phosphate => Acetate + D-Glucosamine phosphate in the cytosol. N-Acetyl-D-glucosamine-6-phosphate amidohydrolase (EC 3.5.1.25), no gene assigned.
- H2O + D-Glucosamine phosphate <=> NH3 + D-fructose-6-phosphate in the cytosol. D-Glucosamine-6-phosphate ketol-isomerase(deaminating) (EC 3.5.99.6), no gene assigned.
- D-Glucosamine1-phosphate <=> D-Glucosamine phosphate in the cytosol. D-Glucosamine 1-phosphate 1,6-phosphomutase (EC 5.4.2.10, 5.4.2.2), no gene assigned.
- CDP-glucose => H2O + CDP-4-dehydro-6-deoxy-D-glucose in the cytosol. CDPglucose 4,6-hydro-lyase (EC 4.2.1.45), no gene assigned.
- NADH + H+ + CDP-4-dehydro-6-deoxy-D-glucose => H2O + NAD + CDP-4-dehydro-3,6-dideoxy-D-glucose in the cytosol. CDP-4-dehydro-3,6-dideoxy-D-glucose:NAD+ 3-oxydoreductase (EC 1.17.1.1), no gene assigned.
- NADPH + H+ + CDP-4-dehydro-6-deoxy-D-glucose => H2O + NADP + CDP-4-dehydro-3,6-dideoxy-D-glucose in the cytosol. CDP-4-dehydro-3,6-dideoxy-D-glucose:NADP+ 3-oxydoreductase (EC 1.17.1.1), no gene assigned.
- CTP + NeuNGc => PPi + CMP-NeuNGc in the cytosol. CTP:N-acylneuraminate cytidylyltransferase (EC 2.7.7.43), no gene assigned.
- H2O + Phosphoenolpyruvate + N-Acetylmannosamine 6-phosphate => Phosphate + H+ + N-Acetylneuraminate 9-phosphate in the cytosol. N-Acetylneuraminate 9-phosphate pyruvate-lyase (EC 2.5.1.56, 2.5.1.57), no gene assigned.
- 2-Oxoglutarate + UDP-2-acetamido-4-amino-2,4,6-trideoxyglucose => L-Glutamate + UDP-2-acetamido-4-dehydro-2,6-dideoxyglucose in the cytosol. UDP-2-acetamido-4-amino-2,4,6-trideoxyglucose:2-oxoglutarate (EC 2.6.1.34), no gene assigned.
- Acetyl-CoA + D-Glucosamine1-phosphate => CoA + H+ + N-Acetyl-D-glucosamine1-phosphate in the cytosol. Acetyl-CoA:D-glucosamine-1-phosphate N-acetyltransferase (EC 2.3.1.157, 2.3.1.4), no gene assigned.
- UTP + N-Acetyl-D-glucosamine1-phosphate <=> PPi + UDP-N-acetylglucosamine in the cytosol. UTP:N-acetyl-alpha-D-glucosamine-1-phosphate uridylyltransferase (EC 2.7.7.23), no gene assigned.
- UDP-N-acetylglucosamine <=> UDP-N-acetyl-D-mannosamine in the cytosol. UDP-N-acetyl-D-glucosamine 2-epimerase (EC 5.1.3.14), no gene assigned.
- H2O + UDP-N-acetyl-D-mannosamine => UDP + N-Acetyl-D-mannosamine in the cytosol. rxn01953 (EC 3.1.4.-, 5.1.3.14), no gene assigned.
- H2O + Phosphoenolpyruvate + N-Acetyl-D-mannosamine => Phosphate + H+ + Neu5Ac in the cytosol. N-Acetylneuraminate pyruvate-lyase (pyruvate-phosphorylating) (EC 2.5.1.56, 4.1.3.19), no gene assigned.
- CTP + Neu5Ac => PPi + CMP-N-acetylneuraminate in the cytosol. CTP:N-acylneuraminate cytidylyltransferase (EC 2.7.7.43), no gene assigned.
- UDP-N-acetylglucosamine + Phosphoenolpyruvate <=> Phosphate + H+ + UDP-N-acetylglucosamine enolpyruvate in the cytosol. Phosphoenolpyruvate:UDP-N-acetyl-D-glucosamine (EC 2.5.1.7), no gene assigned.
- NADPH + H+ + UDP-N-acetylglucosamine enolpyruvate => NADP + UDP-MurNAc in the cytosol. UDP-N-acetylmuramate:NADP+ oxidoreductase (EC 1.1.1.158), no gene assigned.

Subsystem: Amino sugar and nucleotide sugar metabolism